EMBL GEMs Bacillus ligniniphilus L1: Transport, extracellular
Organism: Bacillus ligniniphilus L1
33 reactions and 29 genes.
The model file names no subsystems; reactions are grouped by the subsystem or pathway that their identifiers have in BiGG, VMH, KEGG or MetaCyc, so a group may be only a fragment of its pathway.

1. 4 aminobutyrate reversible transport in via proton symport (ABUTt2r)
   4-Aminobutanoate [extracellular space] + H+ [extracellular space] <-> 4-Aminobutanoate [cytosol] + H+ [cytosol]
   Genes: WP_017727669.1

2. Acetaldehyde reversible transport (ACALDt)
   Acetaldehyde [extracellular space] <-> Acetaldehyde [cytosol]
   Genes: none (spontaneous)

3. N-acetylneuraminate proton symport (ACNAMt2)
   N-Acetylneuraminate [extracellular space] + H+ [extracellular space] -> N-Acetylneuraminate [cytosol] + H+ [cytosol]
   Genes: WP_017728845.1

4. L alanine reversible transport via proton symport (ALAt2r)
   L-Alanine [extracellular space] + H+ [extracellular space] <-> L-Alanine [cytosol] + H+ [cytosol]
   Genes: WP_035425810.1

5. Alanine-Sodium symporter (ALAt4)
   L-Alanine [extracellular space] + Sodium [extracellular space] -> L-Alanine [cytosol] + Sodium [cytosol]
   Genes: WP_035425810.1

6. Benzoate transport (diffusion) (BZt)
   Benzoate [extracellular space] <-> Benzoate [cytosol]
   Genes: none (spontaneous)

7. Lysine/Cadaverine antiporter (CADVt)
   1,5-Diaminopentane [cytosol] + H+ [extracellular space] + L-Lysine [extracellular space] -> H+ [cytosol] + L-Lysine [cytosol] + 1,5-Diaminopentane [extracellular space]

8. Choline transport via proton symport (CHLt2)
   Choline [extracellular space] + H+ [extracellular space] <-> Choline [cytosol] + H+ [cytosol]

9. CO2 transporter via diffusion (CO2t)
   CO2 [extracellular space] <-> CO2 [cytosol]
   Genes: none (spontaneous)

10. Deoxycytidine transport in via proton symport (DCYTt2)
   Deoxycytidine [extracellular space] + H+ [extracellular space] -> Deoxycytidine [cytosol] + H+ [cytosol]
   Genes: WP_017728289.1

11. Deoxyribose transport via ABC system (DRIBabc)
   ATP [cytosol] + H2O [cytosol] + Deoxyribose [extracellular space] -> ADP [cytosol] + H+ [cytosol] + Phosphate [cytosol] + Deoxyribose [cytosol]

12. Ethanolamine transport via diffusion  extracellular (ETHAt)
   Ethanolamine [extracellular space] <-> Ethanolamine [cytosol]

13. Glycerol transport via channel (GLYCt)
   Glycerol [cytosol] <-> Glycerol [extracellular space]
   Genes: WP_017728728.1

14. Glycine reversible transport via proton symport (GLYt2r)
   Glycine [extracellular space] + H+ [extracellular space] <-> Glycine [cytosol] + H+ [cytosol]
   Genes: WP_035425810.1

15. Guanine reversible transport via proton symport (GUAt2r)
   Guanine [extracellular space] + H+ [extracellular space] -> Guanine [cytosol] + H+ [cytosol]
   Genes: WP_017729391.1

16. H2O transport via diffusion (H2Ot)
   H2O [extracellular space] <-> H2O [cytosol]
   Genes: none (spontaneous)

17. H2St
   Hydrogen sulfide [extracellular space] <-> Hydrogen sulfide [cytosol]
   Genes: none (spontaneous)

18. Hypoxanthine reversible transport via proton symport (HXANt2r)
   H+ [extracellular space] + Hypoxanthine [extracellular space] -> H+ [cytosol] + Hypoxanthine [cytosol]
   Genes: WP_017729391.1

19. L-idonate transport via proton symport, reversible (IDONt2r), EC 3.6.3
   H+ [extracellular space] + L-Idonate [extracellular space] <-> H+ [cytosol] + L-Idonate [cytosol]
   Genes: WP_017729138.1

20. Potassium reversible transport  via proton symport (Kt2r)
   H+ [extracellular space] + Potassium [extracellular space] -> H+ [cytosol] + Potassium [cytosol]
   Genes: WP_017727073.1 or WP_017727119.1 or (WP_017726665.1 and WP_017727119.1) or (WP_017726834.1 and WP_081599585.1)

21. Sodium proton antiporter  HNA is 11 (NAt3_1)
   Sodium [cytosol] + H+ [extracellular space] -> H+ [cytosol] + Sodium [extracellular space]
   Genes: WP_017726046.1 or WP_017726047.1 or WP_017726048.1 or WP_017726049.1 or WP_017726051.1 or WP_017726052.1 or WP_026104926.1

22. Ammonia reversible transport (NH4t)
   Ammonium [extracellular space] <-> Ammonium [cytosol]
   Genes: WP_017725912.1 or WP_017727911.1 (can also be spontaneous)

23. NO transport (diffusion) (NOt)
   Nitric oxide [extracellular space] <-> Nitric oxide [cytosol]

24. O2 transport  diffusion (O2t)
   O2 [extracellular space] <-> O2 [cytosol]
   Genes: none (spontaneous)

25. Pantothenate reversible transport via proton symport (PNTOt2)
   H+ [extracellular space] + (R)-Pantothenate [extracellular space] <-> H+ [cytosol] + (R)-Pantothenate [cytosol]
   Genes: WP_017726027.1

26. Pantothenate sodium symporter (PNTOt4)
   Sodium [extracellular space] + (R)-Pantothenate [extracellular space] <-> Sodium [cytosol] + (R)-Pantothenate [cytosol]
   Genes: WP_017729144.1

27. L proline reversible transport via proton symport (PROt2r)
   H+ [extracellular space] + L-Proline [extracellular space] <-> H+ [cytosol] + L-Proline [cytosol]
   Genes: WP_017727371.1 or WP_017727669.1 or WP_017728810.1 or WP_017729144.1

28. Na+/Proline-L symporter (PROt4)
   Sodium [extracellular space] + L-Proline [extracellular space] -> Sodium [cytosol] + L-Proline [cytosol]
   Genes: WP_017727052.1 or WP_017729144.1

29. SO4t4 2 (SO4t4_2)
   2 Sodium [extracellular space] + Sulfate [extracellular space] -> 2 Sodium [cytosol] + Sulfate [cytosol]
   Genes: WP_081599699.1

30. Spermidine transport out via proton antiport (SPMDt3)
   Spermidine [cytosol] + H+ [extracellular space] -> H+ [cytosol] + Spermidine [extracellular space]
   Genes: WP_017727803.1

31. Succinate transport via proton symport (SUCCt2r)
   H+ [extracellular space] + Succinate [extracellular space] <-> H+ [cytosol] + Succinate [cytosol]
   Genes: WP_017725927.1

32. Thiamine transport in via proton symport (THMt2)
   H+ [extracellular space] + Thiamin [extracellular space] -> H+ [cytosol] + Thiamin [cytosol]

33. Uridine transport in via proton symport (URIt2)
   H+ [extracellular space] + Uridine [extracellular space] -> H+ [cytosol] + Uridine [cytosol]
   Genes: WP_017728289.1

Genes: WP_017727669.1, WP_017728845.1, WP_035425810.1, WP_017728289.1, WP_017728728.1, WP_017729391.1, WP_017729138.1, WP_017727073.1, WP_017727119.1, WP_017726665.1, WP_017726834.1, WP_081599585.1, WP_017726046.1, WP_017726047.1, WP_017726048.1, WP_017726049.1, WP_017726051.1, WP_017726052.1, WP_026104926.1, WP_017725912.1, WP_017727911.1, WP_017726027.1, WP_017729144.1, WP_017727371.1, WP_017728810.1, WP_017727052.1, WP_081599699.1, WP_017727803.1, WP_017725927.1